# Toluene degradation - Roseinatronobacter bogoriensis subsp. barguzinensis
KEGG pathway rbg00623
Organism: Roseinatronobacter bogoriensis subsp. barguzinensis (Prokaryotes > Bacteria > Alphaproteobacteria > Roseinatronobacter)
The steps and any description are KEGG's general ones. This genome's genes are matched to them by orthology.
Class: Metabolism > Xenobiotics biodegradation and metabolism

## Reactions
* 2-Chloro-5-methylmaleylacetate => 5-Methylmaleylacetate. 2-Chloro-5-methylmaleylacetate + NADH + H+ <=> 5-Methylmaleylacetate + NAD+ + Hydrochloric acid (R09223, EC 1.3.1.32). Catalysed by maleylacetate reductase: BG454_13055.
* 5-Methylmaleylacetate => 2-Methyl-3-oxoadipate. 5-Methylmaleylacetate + NADH + H+ <=> 2-Methyl-3-oxoadipate + NAD+ (R09224, EC 1.3.1.32). Catalysed by maleylacetate reductase: BG454_13055.
